MapMan bin: Phytohormone action > abscisic acid > perception and signalling > receptor activities > cytoplasm-localized receptor complex > regulatory phosphatase component
Species: Olea europaea
Database: MapMan bin assignment (PLAZA 5.0)
Identifier: 11.1.2.1.1.2
Parent bin: Phytohormone action > abscisic acid > perception and signalling > receptor activities > cytoplasm-localized receptor complex

Genes assigned to this bin (6):
Oeu004001.3 Oeu058709.1 Oeu007573.1 Oeu018038.1 Oeu047088.2 Oeu010828.1
